Organism: Paragemmobacter straminiformis. Proteins placed by automatic annotation (unreviewed entries).

Sub-pathway: (R)-pantoate from 3-methyl-2-oxobutanoate
Step 1 of 2: 3-methyl-2-oxobutanoate hydroxymethyltransferase (EC 2.1.2.11). Genes: panB (H7F16_12420, A0A842I9K5)
  (6R)-5,10-methylene-5,6,7,8-tetrahydrofolate + 3-methyl-2-oxobutanoate + H2O = 2-dehydropantoate + (6S)-5,6,7,8-tetrahydrofolate [RHEA:11824]
Step 2 of 2: 2-dehydropantoate 2-reductase (EC 1.1.1.169). Genes: H7F16_03765 (A0A842I4R8)
  (R)-pantoate + NADP(+) = 2-dehydropantoate + NADPH + H(+) [RHEA:16233]

Sub-pathway: (R)-pantothenate from (R)-pantoate and beta-alanine
Step 1 of 1: pantoate--beta-alanine ligase (AMP-forming) (EC 6.3.2.1). Genes: panC (H7F16_12425, A0A842I9M3)
  (R)-pantoate + beta-alanine + ATP = (R)-pantothenate + AMP + diphosphate + H(+) [RHEA:10912]

Pathway: (R)-pantothenate biosynthesis (cofactor biosynthesis) in Paragemmobacter straminiformis.
